Porphyrin and chlorophyll metabolism in Oscillibacter sp. CAG:241 & CIM:MAG 164 1 (metagenomic species pangenome msp_0352)
Subsystem of Gut microbiome atlas model msp_0352, a genome-scale metabolic model of Oscillibacter sp. CAG:241 & CIM:MAG 164 1 (metagenomic species pangenome msp_0352). It holds 17 reactions.
The model file names no subsystems; reactions are grouped by the subsystem or pathway that their identifiers have in BiGG, VMH, KEGG or MetaCyc, so a group may be only a fragment of its pathway.

- 2 5-Aminolevulinate => 2 H2O + H+ + Porphobilinogen in the cytosol. 5-Aminolevulinate hydro-lyase(adding 5-aminolevulinate and (EC 4.2.1.24), no gene assigned.
- H2O + 4 Porphobilinogen => 4 NH3 + Hydroxymethylbilane in the cytosol. Porphobilinogen ammonia-lyase (polymerizing) (EC 2.5.1.61, 4.3.1.8), no gene assigned.
- Hydroxymethylbilane <=> H2O + UroporphyrinogenIII in the cytosol. Hydroxymethylbilane hydro-lyase(cyclizing) (EC 4.2.1.75), no gene assigned.
- 4 H+ + UroporphyrinogenIII <=> 4 CO2 + CoproporphyrinogenIII in the cytosol. Uroporphyrinogen-III carboxy-lyase (EC 4.1.1.37), no gene assigned.
- 2 S-Adenosyl-L-methionine + CoproporphyrinogenIII <=> 2 CO2 + 2 L-Methionine + ProtoporphyrinogenIX + 2 5'-Deoxyadenosine in the cytosol. coproporphyrinogen-III:S-adenosyl-L-methionine (EC 1.3.99.22), no gene assigned.
- Protoporphyrin + Fe2+ => Heme + 2 H+ in the cytosol. Protoporphyrin ferro-lyase (EC 4.99.1.1), no gene assigned.
- 5-Aminolevulinate <=> L-Glutamate1-semialdehyde in the cytosol. (S)-4-Amino-5-oxopentanoate 4,5-aminomutase (EC 5.4.3.8), no gene assigned.
- NADPH + H+ + L-Glutamyl-tRNA-Glu <=> NADP + L-Glutamate1-semialdehyde + tRNA-Glu in the cytosol. L-glutamate-semialdehyde: NADP+ (EC 1.2.1.70), no gene assigned.
- ATP + L-Glutamate + H+ + tRNA-Glu => PPi + AMP + L-Glutamyl-tRNA-Glu in the cytosol. L-Glutamate:tRNA(Glu) ligase (AMP-forming) (EC 6.1.1.17, 6.1.1.24), no gene assigned.
- Nicotinate ribonucleotide + Dimethylbenzimidazole <=> H+ + Niacin + alpha-Ribazole 5'-phosphate in the cytosol. Nicotinate-nucleotide:dimethylbenzimidazole (EC 2.4.2.21), no gene assigned.
- H2O + alpha-Ribazole 5'-phosphate => Phosphate + H+ + alpha-Ribazole in the cytosol. alpha-ribazole 5-phosphate phosphatase (EC 3.1.3.73), no gene assigned.
- alpha-Ribazole + Adenosylcobinamide-GDP <=> GMP + Calomide in the cytosol. Adenosylcobalamin 5'-phosphate synthase (EC 2.7.8.26), no gene assigned.
- 4 H+ + UroporphyrinogenI <=> 4 CO2 + CoproporphyrinogenI in the cytosol. Uroporphyrinogen I carboxy-lyase (EC 4.1.1.37), no gene assigned.
- S-Adenosyl-L-methionine + Precorrin 3B <=> S-Adenosyl-homocysteine + 2 H+ + Precorrin 4 in the cytosol. S-Adenosyl-L-methionine:precorrin-3B C17-methyltransferase (EC 2.1.1.131), no gene assigned.
- S-Adenosyl-L-methionine + Cobalt-precorrin 3 <=> S-Adenosyl-homocysteine + H+ + Cobalt-precorrin 4 in the cytosol. precorrin-3B C17-methyltransferase (EC 2.1.1.131), no gene assigned.
- H+ + L-Threonine phosphate => CO2 + (R)-1-Aminopropan-2-yl phosphate in the cytosol. L-threonine-O-3-phosphate carboxy-lyase (EC 4.1.1.81), no gene assigned.
- H2O + ATP + Co2+ + Hydrogenobyrinate diamide <=> ADP + Phosphate + 2 H+ + Cob(II)yrinate diamide in the cytosol. cobaltochelatase (EC 6.6.1.2), no gene assigned.